Organism: Amphritea atlantica. Proteins placed by automatic annotation (unreviewed entries).

Sub-pathway: CO(2) and NH(3) from urea (urease route)
Step 1 of 1: urease (EC 3.5.1.5). Genes: ureB (SAMN03080615_01871, A0A1H9GSV6), ureC (SAMN03080615_01872, A0A1H9GSW4), ureA (SAMN03080615_01870, A0A1H9GT08)
  urea + 2 H2O + H(+) = hydrogencarbonate + 2 NH4(+) [RHEA:20557]

Pathway: urea degradation (nitrogen metabolism) in Amphritea atlantica.
